L-lysine biosynthesis via DAP pathway in Nanchangia anserum

Class: Amino-acid biosynthesis. Proteins placed by automatic annotation (unreviewed entries).

Sub-pathway: (S)-tetrahydrodipicolinate from L-aspartate
Step 1 of 4: aspartate kinase (EC 2.7.2.4). Genes: H8R10_04035 (A0A8I0G925)
  L-aspartate + ATP = 4-phospho-L-aspartate + ADP [RHEA:23776]
Step 2 of 4: aspartate-semialdehyde dehydrogenase (EC 1.2.1.11). Genes: asd (H8R10_04030, A0A8I0GAU7)
  L-aspartate 4-semialdehyde + phosphate + NADP(+) = 4-phospho-L-aspartate + NADPH + H(+) [RHEA:24284]
Step 3 of 4: 4-hydroxy-tetrahydrodipicolinate synthase (EC 4.3.3.7). Genes: dapA (H8R10_08555, A0A8I0GHY3)
  L-aspartate 4-semialdehyde + pyruvate = (2S,4S)-4-hydroxy-2,3,4,5-tetrahydrodipicolinate + H2O + H(+) [RHEA:34171]
Step 4 of 4: 4-hydroxy-tetrahydrodipicolinate reductase (EC 1.17.1.8). Genes: dapB (H8R10_08565, A0A8I0KPE6)
  (S)-2,3,4,5-tetrahydrodipicolinate + NAD(+) + H2O = (2S,4S)-4-hydroxy-2,3,4,5-tetrahydrodipicolinate + NADH + H(+) [RHEA:35323]
  (S)-2,3,4,5-tetrahydrodipicolinate + NADP(+) + H2O = (2S,4S)-4-hydroxy-2,3,4,5-tetrahydrodipicolinate + NADPH + H(+) [RHEA:35331]

Sub-pathway: DL-2,6-diaminopimelate from (S)-tetrahydrodipicolinate
Step 1 of 1: diaminopimelate dehydrogenase (EC 1.4.1.16). Genes: H8R10_05125 (A0A8I0GEY5)
  meso-2,6-diaminopimelate + NADP(+) + H2O = (S)-2-amino-6-oxoheptanedioate + NH4(+) + NADPH + H(+) [RHEA:13561]

Sub-pathway: L-lysine from DL-2,6-diaminopimelate
Step 1 of 1: diaminopimelate decarboxylase (EC 4.1.1.20). Genes: lysA (H8R10_07365, A0A8I0GDL8)
  meso-2,6-diaminopimelate + H(+) = L-lysine + CO2 [RHEA:15101]

Sub-pathway: LL-2,6-diaminopimelate from (S)-tetrahydrodipicolinate (succinylase route)
Step 1 of 3: 2,3,4,5-tetrahydropyridine-2,6-dicarboxylate N-succinyltransferase (EC 2.3.1.117). Genes: dapD (H8R10_07665, A0A8I0GDE5)
  (S)-2,3,4,5-tetrahydrodipicolinate + succinyl-CoA + H2O = (S)-2-succinylamino-6-oxoheptanedioate + CoA [RHEA:17325]
